# Vesicle trafficking > exocytic trafficking > secretory vesicle trafficking > ECHIDNA-YIP trafficking complex

Organism: Aquilegia oxysepala
Source: MapMan bin assignment (PLAZA 5.0)

Vesicle trafficking > exocytic trafficking > secretory vesicle trafficking > ECHIDNA-YIP trafficking complex > component ECHIDNA (1):
Aqoxy5G02735

Vesicle trafficking > exocytic trafficking > secretory vesicle trafficking > ECHIDNA-YIP trafficking complex > component YIP4 (1):
Aqoxy1G01965

Vesicle trafficking > exocytic trafficking > secretory vesicle trafficking > ECHIDNA-YIP trafficking complex > component YIP5 (1):
Aqoxy5G00511

Identifier: 22.5.3.2
Parent bin: Vesicle trafficking > exocytic trafficking > secretory vesicle trafficking
Child terms with annotated genes: Vesicle trafficking > exocytic trafficking > secretory vesicle trafficking > ECHIDNA-YIP trafficking complex > component ECHIDNA (1); Vesicle trafficking > exocytic trafficking > secretory vesicle trafficking > ECHIDNA-YIP trafficking complex > component YIP4 (1); Vesicle trafficking > exocytic trafficking > secretory vesicle trafficking > ECHIDNA-YIP trafficking complex > component YIP5 (1)
